Biotin biosynthesis in Paracoccus aminophilus JCM 7686

Class: Cofactor biosynthesis. Proteins placed by automatic annotation (unreviewed entries).

Sub-pathway: 7,8-diaminononanoate from 8-amino-7-oxononanoate (SAM route)
Step 1 of 1: adenosylmethionine--8-amino-7-oxononanoate transaminase (EC 2.6.1.62). Genes: bioA (JCM7686_0970, S5XLK3)
  (8S)-8-amino-7-oxononanoate + S-adenosyl-L-methionine = S-adenosyl-4-methylsulfanyl-2-oxobutanoate + (7R,8S)-7,8-diammoniononanoate [RHEA:16861]

Sub-pathway: biotin from 7,8-diaminononanoate
Step 1 of 2: dethiobiotin synthase (EC 6.3.3.3). Genes: bioD (JCM7686_0971, S5XXC3)
  (7R,8S)-7,8-diammoniononanoate + CO2 + ATP = (4R,5S)-dethiobiotin + ADP + phosphate + 3 H(+) [RHEA:15805]
  (7R,8S)-8-amino-7-(carboxyamino)nonanoate + ATP = (4R,5S)-dethiobiotin + ADP + phosphate + H(+) [RHEA:63684]
Step 2 of 2: biotin synthase (EC 2.8.1.6). Genes: bioB (JCM7686_0973, S5XSJ8), bioB (JCM7686_pAMI8p110, S5Y7X7)
  (4R,5S)-dethiobiotin + (sulfur carrier)-SH + 2 reduced [2Fe-2S]-[ferredoxin] + 2 S-adenosyl-L-methionine = (sulfur carrier)-H + biotin + 2 5'-deoxyadenosine + 2 L-methionine + 2 oxidized [2Fe-2S]-[ferredoxin] [RHEA:22060]
